Flavonoid biosynthesis in Musa acuminata subsp. malaccensis

Class: Secondary metabolite biosynthesis. Proteins placed by automatic annotation (unreviewed entries).

Other members. Genes: Ma04_g17380 (A0A804IQR7)
